Organism: Ceratophyllum demersum
Source: MapMan bin assignment (PLAZA 5.0)

Genes assigned to this bin (1):
- CDE04G1035

MapMan bin: Vesicle trafficking > post-Golgi trafficking > clathrin coated vesicle (CCV) machinery > AP-3 cargo adaptor complex > large subunit delta (AP3D)
Identifier: 22.3.1.4.1
Parent bin: Vesicle trafficking > post-Golgi trafficking > clathrin coated vesicle (CCV) machinery > AP-3 cargo adaptor complex
